# Nutrient uptake > nitrogen assimilation > ammonium assimilation > glutamate synthase activities > NADH-dependent glutamate synthase (NADH-GOGAT)

Organism: Brassica rapa
Source: MapMan bin assignment (PLAZA 5.0)

Genes assigned to this bin (1):
- BraA03t10809Z

Identifier: 25.1.4.2.2
Parent bin: Nutrient uptake > nitrogen assimilation > ammonium assimilation > glutamate synthase activities
